Transport, Inner Membrane in Tessaracoccus bendigoensis DSM 12906
Subsystem of EMBL GEMs Tessaracoccus bendigoensis DSM 12906, a genome-scale metabolic model of Tessaracoccus bendigoensis DSM 12906. It holds 83 reactions and 41 genes.
The model file names no subsystems; reactions are grouped by the subsystem or pathway that their identifiers have in BiGG, VMH, KEGG or MetaCyc, so a group may be only a fragment of its pathway.

- 1,2-Diacyl-sn-glycerol (dihexadecanoyl, n-C16:0) [periplasm] → 1,2-Diacyl-sn-glycerol (dihexadecanoyl, n-C16:0) [cytosol]. 1,2 diacylglycerol transport via flipping (periplasm to cytoplasm, n-C16:0), no gene assigned.
- 2-Acyl-sn-glycero-3-phosphoethanolamine (n-C12:0) [periplasm] → 2-Acyl-sn-glycero-3-phosphoethanolamine (n-C12:0) [cytosol]. 2-Acyl-sn-glycero-3-phosphoethanolamine (n-C12:0) transporter via facilitated diffusion (periplasm), no gene assigned.
- 2-Acyl-sn-glycero-3-phosphoethanolamine (n-C14:0) [periplasm] → 2-Acyl-sn-glycero-3-phosphoethanolamine (n-C14:0) [cytosol]. 2-Acyl-sn-glycero-3-phosphoethanolamine (n-C14:0) transporter via facilitated diffusion (periplasm), no gene assigned.
- 2-Acyl-sn-glycero-3-phosphoethanolamine (n-C14:1) [periplasm] → 2-Acyl-sn-glycero-3-phosphoethanolamine (n-C14:1) [cytosol]. 2-Acyl-sn-glycero-3-phosphoethanolamine (n-C14:1) transporter via facilitated diffusion (periplasm), no gene assigned.
- 2-Acyl-sn-glycero-3-phosphoethanolamine (n-C16:0) [periplasm] → 2-Acyl-sn-glycero-3-phosphoethanolamine (n-C16:0) [cytosol]. 2-Acyl-sn-glycero-3-phosphoethanolamine (n-C16:0) transporter via facilitated diffusion (periplasm), no gene assigned.
- 2-Acyl-sn-glycero-3-phosphoethanolamine (n-C16:1) [periplasm] → 2-Acyl-sn-glycero-3-phosphoethanolamine (n-C16:1) [cytosol]. 2-Acyl-sn-glycero-3-phosphoethanolamine (n-C16:1) transporter via facilitated diffusion (periplasm), no gene assigned.
- 2-Acyl-sn-glycero-3-phosphoethanolamine (n-C18:0) [periplasm] → 2-Acyl-sn-glycero-3-phosphoethanolamine (n-C18:0) [cytosol]. 2-Acyl-sn-glycero-3-phosphoethanolamine (n-C18:0) transporter via facilitated diffusion (periplasm), no gene assigned.
- 2-Acyl-sn-glycero-3-phosphoethanolamine (n-C18:1) [periplasm] → 2-Acyl-sn-glycero-3-phosphoethanolamine (n-C18:1) [cytosol]. 2-Acyl-sn-glycero-3-phosphoethanolamine (n-C18:1) transporter via facilitated diffusion (periplasm), no gene assigned.
- 2-Acyl-sn-glycero-3-phosphoglycerol (n-C14:1) [periplasm] → 2-Acyl-sn-glycero-3-phosphoglycerol (n-C14:1) [cytosol]. 2-Acyl-sn-glycero-3-phosphoglycerol (n-C14:1) transporter via facilitated diffusion (periplasm), no gene assigned.
- 2-Acyl-sn-glycero-3-phosphoglycerol (n-C16:1) [periplasm] → 2-Acyl-sn-glycero-3-phosphoglycerol (n-C16:1) [cytosol]. 2-Acyl-sn-glycero-3-phosphoglycerol (n-C16:1) transporter via facilitated diffusion (periplasm), no gene assigned.
- 2-Acyl-sn-glycero-3-phosphoglycerol (n-C18:0) [periplasm] → 2-Acyl-sn-glycero-3-phosphoglycerol (n-C18:0) [cytosol]. 2-Acyl-sn-glycero-3-phosphoglycerol (n-C18:0) transporter via facilitated diffusion (periplasm), no gene assigned.
- H+ [periplasm] + 3-Methylbutanoic acid [periplasm] → H+ [cytosol] + 3-Methylbutanoic acid [cytosol]. H+/Isovalerate symport (periplasm), no gene assigned.
- H+ [periplasm] + 4-Hydroxyphenylacetate [periplasm] → H+ [cytosol] + 4-Hydroxyphenylacetate [cytosol]. 4 hydroxyphenylacetate transport in via proton symport periplasm, encoded by WP_073191399.1.
- ATP [cytosol] + H2O [cytosol] + D-Alanyl-D-alanine [periplasm] → ADP [cytosol] + D-Alanyl-D-alanine [cytosol] + H+ [cytosol] + Phosphate [cytosol]. D-alanyl-D-alanine (DalaDala) transport via ABC system (periplasm), encoded by (WP_073187059.1 and WP_073187061.1 and WP_073187062.1 and WP_073189096.1 and WP_073189101.1) or (WP_073187059.1 and WP_073187061.1 and WP_073189096.1 and WP_073189101.1 and WP_073190528.1) or (WP_073187061.1 and WP_073189046.1 and WP_073189096.1 and WP_073189099.1 and WP_073190536.1).
- ATP [cytosol] + H2O [cytosol] + L-Arginine [periplasm] → ADP [cytosol] + L-Arginine [cytosol] + H+ [cytosol] + Phosphate [cytosol]. L-arginine transport via ABC system (periplasm) (EC 3.6.3.21), encoded by WP_073188318.1 and WP_084189535.1.
- Agmatine [cytosol] + L-Arginine [periplasm] ⇌ L-Arginine [cytosol] + Agmatine [periplasm]. Arginine/agmatine antiport (periplasm), no gene assigned.
- Arsenite [cytosol] + Sodium [periplasm] → Sodium [cytosol] + Arsenite [periplasm]. Arsenite transporter via sodium antiport (periplasm), encoded by WP_073185966.1.
- Arsenite [cytosol] + ATP [cytosol] + H2O [cytosol] → ADP [cytosol] + H+ [cytosol] + Phosphate [cytosol] + Arsenite [periplasm]. Arsenite efflux via ATP hydrolysis (periplasm) (EC 3.6.3.16), encoded by WP_073188865.1.
- L-Aspartate [periplasm] + H+ [periplasm] → L-Aspartate [cytosol] + H+ [cytosol]. L-aspartate transport in via proton symport (periplasm), encoded by WP_073189655.1.
- H+ [periplasm] + Benzaldehyde [periplasm] → H+ [cytosol] + Benzaldehyde [cytosol]. Benzaldehyde transport in via proton symport (periplasm), no gene assigned.
- ATP [cytosol] + H2O [cytosol] + Calcium [periplasm] → ADP [cytosol] + Calcium [cytosol] + H+ [cytosol] + Phosphate [cytosol]. Calcium transport via ABC system (periplasm) (EC 3.6.3.8), encoded by WP_073185691.1 or WP_073186088.1.
- Phosphoenolpyruvate [cytosol] + Cellobiose [extracellular space] → Pyruvate [cytosol] + 6pgg c [cytosol]. Cellobiose transport via PEPPyr PTS, no gene assigned.
- ATP [cytosol] + H2O [cytosol] + Cys-Gly [periplasm] → ADP [cytosol] + Cys-Gly [cytosol] + H+ [cytosol] + Phosphate [cytosol]. L-Cysteinylglycine (Cys-Gly) transport via ABC system (periplasm), encoded by WP_073187061.1 and WP_073189046.1 and WP_073189096.1 and WP_073189099.1 and WP_073190536.1.
- Phosphoenolpyruvate [cytosol] + N,N'-diacetylchitobiose [periplasm] → Diacetylchitobiose-6-phosphate [cytosol] + Pyruvate [cytosol]. Chitobiose transport via PEP:Pyr PTS (periplasm), no gene assigned.
- L-Carnitine [periplasm] + H+ [periplasm] ⇌ L-Carnitine [cytosol] + H+ [cytosol]. L-carnitine outward transport (H+ antiport), encoded by WP_073191034.1.
- H+ [periplasm] + D-Lactate [periplasm] ⇌ H+ [cytosol] + D-Lactate [cytosol]. D-lactate transport via proton symport (periplasm), encoded by WP_073185626.1.
- ATP [cytosol] + CoA [cytosol] + H+ [periplasm] + Isobutyrate [periplasm] → AMP [cytosol] + H+ [cytosol] + Diphosphate [cytosol] + Isobutyryl-CoA [cytosol]. Fatty-acid--CoA ligase (isobutanoate transport via vectoral Co-A coupling), encoded by WP_073190893.1.
- ATP [cytosol] + CoA [cytosol] + H+ [periplasm] + 3-Methylbutanoic acid [periplasm] → AMP [cytosol] + H+ [cytosol] + Diphosphate [cytosol] + Isovaleryl-CoA [cytosol]. Fatty-acid--CoA ligase (isovalerate transport via vectoral Co-A coupling), encoded by WP_073190893.1.
- Formaldehyde [periplasm] ⇌ Formaldehyde [cytosol]. Formaldehyde transport via diffusion (periplasm), spontaneous (no gene).
- GTP [cytosol] + H2O [cytosol] + Fe2+ [periplasm] → Fe2+ [cytosol] + GDP [cytosol] + H+ [cytosol] + Phosphate [cytosol]. Iron (II) transport via ABC system (GTP) (periplasm), encoded by WP_073190835.1.
- GTP [cytosol] + H2O [cytosol] + Fe3+ [periplasm] → Fe3+ [cytosol] + GDP [cytosol] + H+ [cytosol] + Phosphate [cytosol]. Iron (III) transport via ABC system (GTP) (periplasm), encoded by WP_073190835.1.
- ATP [cytosol] + H2O [cytosol] + Sn-Glycero-3-phosphoethanolamine [periplasm] → ADP [cytosol] + Sn-Glycero-3-phosphoethanolamine [cytosol] + H+ [cytosol] + Phosphate [cytosol]. Sn-glycerol-3-phosphoethanolamine transport via ABC system (periplasm), no gene assigned.
- ATP [cytosol] + H2O [cytosol] + Glycerophosphoglycerol [periplasm] → ADP [cytosol] + Glycerophosphoglycerol [cytosol] + H+ [cytosol] + Phosphate [cytosol]. Sn-glycerol-3-phosphoglycerol transport via ABC system (periplasm), no gene assigned.
- ATP [cytosol] + H2O [cytosol] + D-Galactose [periplasm] → ADP [cytosol] + D-Galactose [cytosol] + H+ [cytosol] + Phosphate [cytosol]. D-galactose transport via ABC system (periplasm) (EC 3.6.3.17), encoded by WP_073190743.1 and WP_073190747.1 and WP_073190749.1 and WP_073190752.1.
- D-Gluconate [periplasm] + H+ [periplasm] ⇌ D-Gluconate [cytosol] + H+ [cytosol]. D-gluconate transport via proton symport, reversible (periplasm), encoded by WP_073186766.1 or WP_073189040.1.
- ATP [cytosol] + H2O [cytosol] + L-Glutamine [periplasm] → ADP [cytosol] + L-Glutamine [cytosol] + H+ [cytosol] + Phosphate [cytosol]. L-glutamine transport via ABC system (periplasm) (EC 3.6.3.21), encoded by WP_073188318.1 and WP_084189535.1.
- L-Glutamate [periplasm] + H+ [periplasm] ⇌ L-Glutamate [cytosol] + H+ [cytosol]. L-glutamate transport via proton symport, reversible (periplasm), encoded by WP_073189655.1.
- Phosphate [cytosol] + Glycerol 3-phosphate [periplasm] → Glycerol 3-phosphate [cytosol] + Phosphate [periplasm]. Glycerol-3-phosphate : phosphate antiporter (periplasm), no gene assigned.
- Glycolate [periplasm] + H+ [periplasm] ⇌ Glycolate [cytosol] + H+ [cytosol]. Glycolate transport via proton symport, reversible (periplasm), encoded by WP_073185626.1.
- Glycerol [cytosol] ⇌ Glycerol [periplasm]. Glycerol transport via channel (periplasm), spontaneous (no gene).
- ATP [cytosol] + H2O [cytosol] + Reduced glutathione [periplasm] → ADP [cytosol] + Reduced glutathione [cytosol] + H+ [cytosol] + Phosphate [cytosol]. Reduced glutathione via ABC system (periplasm), encoded by (WP_073187060.1 and WP_073187061.1 and WP_073190536.1 and WP_073190986.1) or (WP_073187061.1 and WP_073190533.1 and WP_073190536.1 and WP_073190986.1).
- H2O [periplasm] ⇌ H2O [cytosol]. H2O transport via diffusion (periplasm), spontaneous (no gene).
- Hydrogen sulfide [cytosol] → Hydrogen sulfide [periplasm]. H2s transport (periplasm), spontaneous (no gene).
- H2 [periplasm] ⇌ H2 [cytosol]. Hydrogen transport diffusion (periplasm), spontaneous (no gene).
- H+ [periplasm] + Hexanoate (n-C6:0) [periplasm] ⇌ H+ [cytosol] + Hexanoate (n-C6:0) [cytosol]. Hexanoate transport via proton symport, reversible (periplasm), no gene assigned.
- ATP [cytosol] + H2O [cytosol] + L-Histidine [periplasm] → ADP [cytosol] + H+ [cytosol] + L-Histidine [cytosol] + Phosphate [cytosol]. L-histidine transport via ABC system (periplasm) (EC 3.6.3.21), encoded by WP_073188318.1 and WP_084189535.1.
- H+ [periplasm] + L-Histidine [periplasm] ⇌ H+ [cytosol] + L-Histidine [cytosol]. L-histidine reversible transport via proton symport (periplasm), no gene assigned.
- H+ [periplasm] + L-Lactate [periplasm] ⇌ H+ [cytosol] + L-Lactate [cytosol]. L-lactate reversible transport via proton symport (periplasm), encoded by WP_073185626.1.
- H+ [periplasm] + Melibiose [periplasm] → H+ [cytosol] + Melibiose [cytosol]. Melibiose transport in via symport (periplasm), encoded by WP_073188224.1.
- H+ [periplasm] + Nitrate [periplasm] → H+ [cytosol] + Nitrate [cytosol]. Nitrate transport in via proton symport (periplasm), encoded by WP_073188375.1.
- ATP [cytosol] + H2O [cytosol] + 1,2-ditetradec-7-enoyl-sn-glycerol 3-phosphate [cytosol] → ADP [cytosol] + H+ [cytosol] + Phosphate [cytosol] + 1,2-ditetradec-7-enoyl-sn-glycerol 3-phosphate [periplasm]. Phosphatidate transport via ABC system (n-C14:1, periplasm), encoded by WP_073188689.1 or WP_073191487.1.
- ATP [cytosol] + H2O [cytosol] + 1,2-dihexadecanoyl-sn-glycerol 3-phosphate [cytosol] → ADP [cytosol] + H+ [cytosol] + Phosphate [cytosol] + 1,2-dihexadecanoyl-sn-glycerol 3-phosphate [periplasm]. Phosphatidate transport via ABC system (n-C16:0, periplasm), encoded by WP_073188689.1 or WP_073191487.1.
- ATP [cytosol] + H2O [cytosol] + Phosphatidylethanolamine (didodecanoyl, n-C12:0) [cytosol] → ADP [cytosol] + H+ [cytosol] + Phosphate [cytosol] + Phosphatidylethanolamine (didodecanoyl, n-C12:0) [periplasm]. Phosphatidylethanolamine transport via ABC system (n-C12:0, periplasm), encoded by WP_073188689.1 or WP_073191487.1.
- ATP [cytosol] + H2O [cytosol] + Phosphatidylethanolamine (ditetradecanoyl, n-C14:0) [cytosol] → ADP [cytosol] + H+ [cytosol] + Phosphate [cytosol] + Phosphatidylethanolamine (ditetradecanoyl, n-C14:0) [periplasm]. Phosphatidylethanolamine transport via ABC system (n-C14:0, periplasm), encoded by WP_073188689.1 or WP_073191487.1.
- ATP [cytosol] + H2O [cytosol] + Phosphatidylethanolamine (ditetradec-7-enoyl, n-C14:1) [cytosol] → ADP [cytosol] + H+ [cytosol] + Phosphate [cytosol] + Phosphatidylethanolamine (ditetradec-7-enoyl, n-C14:1) [periplasm]. Phosphatidylethanolamine transport via ABC system (n-C14:1, periplasm), encoded by WP_073188689.1 or WP_073191487.1.
- ATP [cytosol] + H2O [cytosol] + Phosphatidylethanolamine (dihexadecanoyl, n-C16:0) [cytosol] → ADP [cytosol] + H+ [cytosol] + Phosphate [cytosol] + Phosphatidylethanolamine (dihexadecanoyl, n-C16:0) [periplasm]. Phosphatidylethanolamine transport via ABC system (n-C16:0, periplasm), encoded by WP_073188689.1 or WP_073191487.1.
- ATP [cytosol] + H2O [cytosol] + Phosphatidylethanolamine (dihexadec-9enoyl, n-C16:1) [cytosol] → ADP [cytosol] + H+ [cytosol] + Phosphate [cytosol] + Phosphatidylethanolamine (dihexadec-9enoyl, n-C16:1) [periplasm]. Phosphatidylethanolamine transport via ABC system (n-C16:1, periplasm), encoded by WP_073188689.1 or WP_073191487.1.
- ATP [cytosol] + H2O [cytosol] + Phosphatidylethanolamine (dioctadecanoyl, n-C18:0) [cytosol] → ADP [cytosol] + H+ [cytosol] + Phosphate [cytosol] + Phosphatidylethanolamine (dioctadecanoyl, n-C18:0) [periplasm]. Phosphatidylethanolamine transport via ABC system (n-C18:0, periplasm), encoded by WP_073188689.1 or WP_073191487.1.
- ATP [cytosol] + H2O [cytosol] + Phosphatidylethanolamine (dioctadec-11-enoyl, n-C18:1) [cytosol] → ADP [cytosol] + H+ [cytosol] + Phosphate [cytosol] + Phosphatidylethanolamine (dioctadec-11-enoyl, n-C18:1) [periplasm]. Phosphatidylethanolamine transport via ABC system (n-C18:1, periplasm), encoded by WP_073188689.1 or WP_073191487.1.
- ATP [cytosol] + H2O [cytosol] + Phosphatidylglycerol (ditetradec-7-enoyl, n-C14:1) [cytosol] → ADP [cytosol] + H+ [cytosol] + Phosphate [cytosol] + Phosphatidylglycerol (ditetradec-7-enoyl, n-C14:1) [periplasm]. Phosphatidylglycerol transport via ABC system (n-C14:1, periplasm), encoded by WP_073188689.1 or WP_073191487.1.
- ATP [cytosol] + H2O [cytosol] + Phosphatidylglycerol (dihexadecanoyl, n-C16:0) [cytosol] → ADP [cytosol] + H+ [cytosol] + Phosphate [cytosol] + Phosphatidylglycerol (dihexadecanoyl, n-C16:0) [periplasm]. Phosphatidylglycerol transport via ABC system (n-C16:0, periplasm), encoded by WP_073188689.1 or WP_073191487.1.
- ATP [cytosol] + H2O [cytosol] + Phosphatidylglycerol (dihexadec-9-enoyl, n-C16:1) [cytosol] → ADP [cytosol] + H+ [cytosol] + Phosphate [cytosol] + Phosphatidylglycerol (dihexadec-9-enoyl, n-C16:1) [periplasm]. Phosphatidylglycerol transport via ABC system (n-C16:1, periplasm), encoded by WP_073188689.1 or WP_073191487.1.
- ATP [cytosol] + H2O [cytosol] + Phosphatidylglycerol (dioctadecanoyl, n-C18:0) [cytosol] → ADP [cytosol] + H+ [cytosol] + Phosphate [cytosol] + Phosphatidylglycerol (dioctadecanoyl, n-C18:0) [periplasm]. Phosphatidylglycerol transport via ABC system (n-C18:0, periplasm), encoded by WP_073188689.1 or WP_073191487.1.
- ATP [cytosol] + H2O [cytosol] + Phosphatidylglycerophosphate (ditetradec-7-enoyl, n-C14:1) [cytosol] → ADP [cytosol] + H+ [cytosol] + Phosphate [cytosol] + Phosphatidylglycerophosphate (ditetradec-7-enoyl, n-C14:1) [periplasm]. Phosphatidylglycerophosphate transport via ABC system (n-C14:1, periplasm), encoded by WP_073188689.1 or WP_073191487.1.
- ATP [cytosol] + H2O [cytosol] + Phosphatidylglycerophosphate (dihexadecanoyl, n-C16:0) [cytosol] → ADP [cytosol] + H+ [cytosol] + Phosphate [cytosol] + Phosphatidylglycerophosphate (dihexadecanoyl, n-C16:0) [periplasm]. Phosphatidylglycerophosphate transport via ABC system (n-C16:0, periplasm), encoded by WP_073188689.1 or WP_073191487.1.
- ATP [cytosol] + H2O [cytosol] + L-Prolinylglycine [periplasm] → ADP [cytosol] + H+ [cytosol] + Phosphate [cytosol] + L-Prolinylglycine [cytosol]. L-Prolinylglycine (Pro-Gly) transport via ABC system (periplasm), encoded by WP_073187061.1 and WP_073189046.1 and WP_073189096.1 and WP_073189099.1 and WP_073190536.1.
- H+ [periplasm] + L-Proline [periplasm] ⇌ H+ [cytosol] + L-Proline [cytosol]. L-proline reversible transport via proton symport (periplasm), encoded by WP_073191034.1.
- ATP [cytosol] + H2O [cytosol] + D-Ribose [periplasm] → ADP [cytosol] + H+ [cytosol] + Phosphate [cytosol] + D-Ribose [cytosol]. D-ribose transport via ABC system (periplasm) (EC 3.6.3.17), encoded by WP_073191271.1 or (WP_073190743.1 and WP_073190747.1 and WP_073190749.1 and WP_073190752.1).
- ATP [cytosol] + H2O [cytosol] + Salmochelin-S4 [cytosol] → ADP [cytosol] + H+ [cytosol] + Phosphate [cytosol] + Salmochelin-S4 [periplasm]. Salmochelin S4 transport via ABC system periplasm, encoded by WP_073186475.1.
- H+ [periplasm] + L-Serine [periplasm] ⇌ H+ [cytosol] + L-Serine [cytosol]. L-serine reversible transport via proton symport (periplasm), no gene assigned.
- Sodium [periplasm] + L-Serine [periplasm] → Sodium [cytosol] + L-Serine [cytosol]. L-serine via sodium symport (periplasm), encoded by WP_073185853.1.
- D-tartrate [periplasm] ⇌ D-tartrate [cytosol]. D Tartrate facilitated transport periplasm, no gene assigned.
- H+ [periplasm] + Uracil [periplasm] → H+ [cytosol] + Uracil [cytosol]. Uracil transport in via proton symport (periplasm), encoded by WP_073190863.1.
- H+ [periplasm] + Arsenate [periplasm] ⇌ Arsenate [cytosol] + H+ [cytosol]. Arsenate reversible transport via symport (periplasm), no gene assigned.
- Arsenate [cytosol] + Sodium [periplasm] → Sodium [cytosol] + Arsenate [periplasm]. Arsenate transporter via sodium antiport (periplasm), encoded by WP_073185966.1.
- D-Carnitine [periplasm] + H+ [periplasm] ⇌ D-Carnitine [cytosol] + H+ [cytosol]. D-carnitine outward transport (H+ antiport), encoded by WP_073191034.1.
- D-Carnitine [cytosol] + L-Carnitine [periplasm] → L-Carnitine [cytosol] + D-Carnitine [periplasm]. L-carnitine/D-carnitine antiporter (periplasm), no gene assigned.
- H+ [periplasm] + D Arabinose [periplasm] → H+ [cytosol] + D Arabinose [cytosol]. D-arabinose transport via proton symport (periplasm), no gene assigned.
- H+ [periplasm] + D Arabinose [cytosol] → H+ [cytosol] + D Arabinose [periplasm]. D-arabinose transport via proton antiport (periplasm), encoded by WP_073186313.1.
- ATP [cytosol] + H2O [cytosol] + L-Lysine [periplasm] → ADP [cytosol] + H+ [cytosol] + L-Lysine [cytosol] + Phosphate [cytosol]. L-lysine transport via ABC system (periplasm) (EC 3.6.3.21), encoded by WP_073188318.1 and WP_084189535.1.
- L-Lysine [cytosol] + H+ [periplasm] → H+ [cytosol] + L-Lysine [periplasm]. L-lysine transport out via proton antiport (cytoplasm to periplasm), encoded by WP_073189407.1.
- L-Threonine [cytosol] + H+ [periplasm] → H+ [cytosol] + L-Threonine [periplasm]. L-threonine efflux transport via proton antiport (periplasm), encoded by WP_073189407.1 or WP_084189621.1.
- Sodium [periplasm] + L-Threonine [periplasm] → Sodium [cytosol] + L-Threonine [cytosol]. L-threonine  via sodium symport (periplasm), encoded by WP_073185853.1.

Genes: WP_073191399.1, WP_073187059.1, WP_073187061.1, WP_073187062.1, WP_073189096.1, WP_073189101.1, WP_073190528.1, WP_073189046.1, WP_073189099.1, WP_073190536.1, WP_073188318.1, WP_084189535.1, WP_073185966.1, WP_073188865.1, WP_073189655.1, WP_073185691.1, WP_073186088.1, WP_073191034.1, WP_073186313.1, WP_073185626.1, WP_073190893.1, WP_073190835.1, WP_073190743.1, WP_073190747.1, WP_073190749.1, WP_073190752.1, WP_073186766.1, WP_073189040.1, WP_073187060.1, WP_073190986.1, WP_073190533.1, WP_073189407.1, WP_073188224.1, WP_073188375.1, WP_073188689.1, WP_073191487.1, WP_073191271.1, WP_073186475.1, WP_073185853.1, WP_084189621.1, WP_073190863.1